IMP biosynthesis via salvage pathway in Hondaea fermentalgiana

Class: Purine metabolism. Proteins placed by automatic annotation (unreviewed entries).

Sub-pathway: IMP from hypoxanthine
Step 1 of 1: hypoxanthine phosphoribosyltransferase (EC 2.4.2.8). Genes: FCC1311_029902 (A0A2R5GAJ5)
  IMP + diphosphate = hypoxanthine + 5-phospho-alpha-D-ribose 1-diphosphate [RHEA:17973]

Not placed at a step:
Other members. Genes: FCC1311_011822 (A0A2R5G357)
